# Valine, leucine and isoleucine degradation - Chryseobacterium taihuense
KEGG pathway ctai00280
Organism: Chryseobacterium taihuense (Prokaryotes > Bacteria > Bacteroidota > Chryseobacterium)
Projected from a reference pathway through KEGG orthologs, so not all of it need apply to this organism.
Only part of this genome's gene assignments is listed here.
Class: Metabolism > Amino acid metabolism

Propanoyl-CoA metabolism, propanoyl-CoA => succinyl-CoA (module M00741, partly present):
1) Propanoyl-CoA => (S)-Methylmalonyl-CoA. Reaction R01859.
2) (S)-Methylmalonyl-CoA <=> (R)-Methylmalonyl-CoA. (R)-Methylmalonyl-CoA <=> (S)-Methylmalonyl-CoA (R02765, EC 5.1.99.1). Catalysed by methylmalonyl-CoA/ethylmalonyl-CoA epimerase: NCTC12078_00147.
3) (R)-Methylmalonyl-CoA <=> Succinyl-CoA (R00833, EC 5.4.99.2). Catalysed by methylmalonyl-CoA mutase: scpA_1 (NCTC12078_00812), mutB (NCTC12078_02559).

Further reactions:
- L-Leucine <=> 4-Methyl-2-oxopentanoate. L-Leucine + 2-Oxoglutarate <=> 4-Methyl-2-oxopentanoate + L-Glutamate (R01090, EC 2.6.1.42). Catalysed by branched-chain amino acid aminotransferase: ilvK (NCTC12078_00358).
- 4-Methyl-2-oxopentanoate + Thiamin diphosphate => 3-Methyl-1-hydroxybutyl-ThPP. 4-Methyl-2-oxopentanoate + Thiamin diphosphate <=> 3-Methyl-1-hydroxybutyl-ThPP + CO2 (R07601, EC 1.2.4.4). Catalysed by 2-oxoisovalerate dehydrogenase E1 component: bfmBAB_1 (NCTC12078_01287).
- 3-Methyl-1-hydroxybutyl-ThPP + Enzyme N6-(lipoyl)lysine <=> [Dihydrolipoyllysine-residue (2-methylpropanoyl)transferase] S-(3-methylbutanoyl)dihydrolipoyllysine + Thiamin diphosphate (R07602, EC 1.2.4.4). Catalysed by 2-oxoisovalerate dehydrogenase E1 component: bfmBAB_1.
- Enzyme N6-(dihydrolipoyl)lysine => Enzyme N6-(lipoyl)lysine. Enzyme N6-(dihydrolipoyl)lysine + NAD+ <=> Enzyme N6-(lipoyl)lysine + NADH + H+ (R07618, EC 1.8.1.4). Catalysed by dihydrolipoyl dehydrogenase: NCTC12078_00224, pdhD (NCTC12078_00244), NCTC12078_02998.
- 3-Methylcrotonyl-CoA => 3-Methylglutaconyl-CoA. ATP + 3-Methylcrotonyl-CoA + HCO3- <=> ADP + Orthophosphate + 3-Methylglutaconyl-CoA (R04138, EC 6.4.1.4). Catalysed by 3-methylcrotonyl-CoA carboxylase beta subunit: accD5 (NCTC12078_03107).
- (S)-3-Hydroxy-3-methylglutaryl-CoA => Acetoacetate. (S)-3-Hydroxy-3-methylglutaryl-CoA <=> Acetyl-CoA + Acetoacetate (R01360, EC 4.1.3.4). Catalysed by hydroxymethylglutaryl-CoA lyase: yngG (NCTC12078_02390).
- 3-Methyl-2-oxobutanoic acid + Thiamin diphosphate => 2-Methyl-1-hydroxypropyl-ThPP. 3-Methyl-2-oxobutanoic acid + Thiamin diphosphate <=> 2-Methyl-1-hydroxypropyl-ThPP + CO2 (R07599, EC 1.2.4.4). Catalysed by 2-oxoisovalerate dehydrogenase E1 component: bfmBAB_1.
- 2-Methyl-1-hydroxypropyl-ThPP + Enzyme N6-(lipoyl)lysine <=> [Dihydrolipoyllysine-residue (2-methylpropanoyl)transferase] S-(2-methylpropanoyl)dihydrolipoyllysine + Thiamin diphosphate (R07600, EC 1.2.4.4). Catalysed by 2-oxoisovalerate dehydrogenase E1 component: bfmBAB_1.
- (S)-3-Methyl-2-oxopentanoic acid + Thiamin diphosphate => 2-Methyl-1-hydroxybutyl-ThPP. (S)-3-Methyl-2-oxopentanoic acid + Thiamin diphosphate <=> 2-Methyl-1-hydroxybutyl-ThPP + CO2 (R07603, EC 1.2.4.4). Catalysed by 2-oxoisovalerate dehydrogenase E1 component: bfmBAB_1.
- Enzyme N6-(lipoyl)lysine + 2-Methyl-1-hydroxybutyl-ThPP => [Dihydrolipoyllysine-residue (2-methylpropanoyl)transferase] S-(2-methylbutanoyl)dihydrolipoyllysine + Thiamin diphosphate. 2-Methyl-1-hydroxybutyl-ThPP + Enzyme N6-(lipoyl)lysine <=> [Dihydrolipoyllysine-residue (2-methylpropanoyl)transferase] S-(2-methylbutanoyl)dihydrolipoyllysine + Thiamin diphosphate (R07604, EC 1.2.4.4). Catalysed by 2-oxoisovalerate dehydrogenase E1 component: bfmBAB_1.
- 2-Methylacetoacetyl-CoA => Propanoyl-CoA + Acetyl-CoA. Propanoyl-CoA + Acetyl-CoA <=> CoA + 2-Methylacetoacetyl-CoA (R00927, EC 2.3.1.16). Catalysed by acetyl-CoA acyltransferase: fadA (NCTC12078_00517).
- Acetyl-CoA <=> Acetoacetyl-CoA. 2 Acetyl-CoA <=> CoA + Acetoacetyl-CoA (R00238, EC 2.3.1.16, 2.3.1.9). Catalysed by acetyl-CoA C-acetyltransferase: thlA (NCTC12078_00795); acetyl-CoA acyltransferase: fadA.
- (S)-Methylmalonate semialdehyde => Methylmalonate. (S)-Methylmalonate semialdehyde + NAD+ + H2O <=> Methylmalonate + NADH + H+ (R03869, EC 1.2.1.3). Catalysed by aldehyde dehydrogenase (NAD+): calB (NCTC12078_00245).
- Acetoacetate <=> Acetoacetyl-CoA. Succinyl-CoA + Acetoacetate <=> Succinate + Acetoacetyl-CoA (R00410, EC 2.8.3.5). Catalysed by 3-oxoacid CoA-transferase subunit A: scoA (NCTC12078_01090); 3-oxoacid CoA-transferase subunit B: scoB (NCTC12078_01089).
- L-Valine <=> 3-Methyl-2-oxobutanoic acid. L-Valine + 2-Oxoglutarate <=> 3-Methyl-2-oxobutanoic acid + L-Glutamate (R01214, EC 2.6.1.42). Catalysed by branched-chain amino acid aminotransferase: ilvK.
- L-Isoleucine <=> (S)-3-Methyl-2-oxopentanoic acid. L-Isoleucine + 2-Oxoglutarate <=> (S)-3-Methyl-2-oxopentanoic acid + L-Glutamate (R02199, EC 2.6.1.42). Catalysed by branched-chain amino acid aminotransferase: ilvK.
